Tetrahydrofolate biosynthesis in Pedobacter cryoconitis

Class: Cofactor biosynthesis. Proteins placed by automatic annotation (unreviewed entries).

Sub-pathway: 5,6,7,8-tetrahydrofolate from 7,8-dihydrofolate
Step 1 of 1: dihydrofolate reductase (EC 1.5.1.3). Genes: AY601_3072 (A0A127VF36)
  (6S)-5,6,7,8-tetrahydrofolate + NADP(+) = 7,8-dihydrofolate + NADPH + H(+) [RHEA:15009]

Not placed at a step:
Other members. Genes: AY601_0253 (A0A127V775)
